One subsystem of KBase model GCF_000970285.1, a genome-scale metabolic model of Methanosarcina horonobensis HB-1 = JCM 15518: 3 reactions and 1 gene.
The model file names no subsystems; reactions are grouped by the subsystem or pathway that their identifiers have in BiGG, VMH, KEGG or MetaCyc, so a group may be only a fragment of its pathway.

reaction | equation | compartment | EC | gene rule | PMID
L-aspartate 1-carboxy-lyase (beta-alanine-forming) | L-Aspartate + H+ -> CO2 + beta-Alanine | cytosol | 4.1.1.11, 4.1.1.15 | - | -
3-aminopropanal:NAD+ oxidoreductase | NADH + 2 H+ + beta-Alanine <-> H2O + NAD + 3-Aminopropanal | cytosol | 1.2.1.-, 1.2.1.19, 1.2.1.3 | MSHOH_RS08255 | -
(R)-Pantoate:beta-alanine ligase (AMP-forming) | ATP + beta-Alanine + Pantoate -> PPi + AMP + 2 H+ + PAN | cytosol | 6.3.2.1 | - | -

Subsystem: beta-Alanine metabolism